Organism: Homo sapiens

Predicted complexes listed under this subunit:
PTBP3, [this subunit] [hu.MAP]
[this subunit], EIF4H [hu.MAP]
[this subunit], ECPAS [hu.MAP]
[this subunit], RSAD1 [hu.MAP3]
PTBP3, [this subunit], ECPAS [hu.MAP]
DXO, MYO1D, [this subunit], DTD2 [hu.MAP2]

Subunit: ACAA2